AMP biosynthesis via de novo pathway in Aliiruegeria lutimaris

Class: Purine metabolism. Proteins placed by automatic annotation (unreviewed entries).

Sub-pathway: AMP from IMP
Step 1 of 2: adenylosuccinate synthase (EC 6.3.4.4). Genes: purA (SAMN04488026_1005102, A0A1G8MEZ0)
  IMP + L-aspartate + GTP = N(6)-(1,2-dicarboxyethyl)-AMP + GDP + phosphate + 2 H(+) [RHEA:15753]
Step 2 of 2: adenylosuccinate lyase (EC 4.3.2.2). Genes: SAMN04488026_10589 (A0A1G9FL89)
  N(6)-(1,2-dicarboxyethyl)-AMP = fumarate + AMP [RHEA:16853]
  (2S)-2-[5-amino-1-(5-phospho-beta-D-ribosyl)imidazole-4-carboxamido]succinate = 5-amino-1-(5-phospho-beta-D-ribosyl)imidazole-4-carboxamide + fumarate [RHEA:23920]
